Pyridoxal 5'-phosphate salvage in Actinoplanes awajinensis subsp. mycoplanecinus

Class: Cofactor metabolism. Proteins placed by automatic annotation (unreviewed entries).

Sub-pathway: pyridoxal 5'-phosphate from pyridoxine 5'-phosphate
Step 1 of 1: pyridoxal 5'-phosphate synthase (EC 1.4.3.5). Genes: pdxH (ADL15_20150, A0A124GAI3)
  pyridoxine 5'-phosphate + O2 = pyridoxal 5'-phosphate + H2O2 [RHEA:15149]
  pyridoxamine 5'-phosphate + O2 + H2O = pyridoxal 5'-phosphate + H2O2 + NH4(+) [RHEA:15817]
